# Solute transport > carrier-mediated transport > CDF superfamily > CDF family > manganese cation transporter (Mn-CDF)

Organism: Chlamydomonas reinhardtii
Source: MapMan bin assignment (PLAZA 5.0)

Genes assigned to this bin (3):
- CHLRE_03g160550v5 (uncharacterized protein)
- CHLRE_03g160750v5 (uncharacterized protein)
- CHLRE_03g160800v5 (uncharacterized protein)

Identifier: 24.2.9.2.2
Parent bin: Solute transport > carrier-mediated transport > CDF superfamily > CDF family
